RNA processing > organelle machinery > pre-mRNA splicing > plastidial RNA splicing > group-II intron splicing > maturase (MatK)
Gossypium hirsutum, MapMan bin assignment (PLAZA 5.0)

Identifier: 16.11.4.1.1.1
Parent bin: RNA processing > organelle machinery > pre-mRNA splicing > plastidial RNA splicing > group-II intron splicing

Genes assigned to this bin (4):
- Gohir.1Z050066
- Gohir.A04G039120
- Gohir.A04G039150
- Gohir.A08G095662
